Pathway: Tryptophan metabolism - Ampullimonas aquatilis
KEGG pathway aaqa00380
Organism: Ampullimonas aquatilis (Prokaryotes > Bacteria > Betaproteobacteria > Ampullimonas)
Genes are placed on KEGG's reference pathway by orthology. The organism may not use every step.
Only part of this genome's gene assignments is listed here.
Class: Metabolism > Amino acid metabolism

## Reactions
  2-Oxoadipate => Glutaryl-CoA. 2-Oxoadipate + CoA + NAD+ <=> Glutaryl-CoA + CO2 + NADH + H+ (R01933, EC 1.2.1.-). Catalysed by dihydrolipoyl dehydrogenase: lpdA (ACMYR3_05450); 2-oxoglutarate dehydrogenase E2 component (dihydrolipoamide succinyltransferase): odhB (ACMYR3_11810).
